LASP1
Organism: Homo sapiens
Evidence: text mining, prediction, high-throughput screens or automatic expansion of pathway diagrams; not curated as such by hand
Identifier: Q14847
Protein name: LIM and SH3 domain protein 1

Text-mined or predicted regulation:
1. CAMP (Cathelicidin antimicrobial peptide) acts on LASP1 [REACH; PMID 32344996]
2. PRKDC (DNA-dependent protein kinase catalytic subunit) acts on LASP1 [NetworKIN; PMID 17570479]
3. PTS (6-pyruvoyl tetrahydrobiopterin synthase) acts on LASP1 [Sparser; PMID 15465019]
4. RPS6KA3 (Ribosomal protein S6 kinase alpha-3) acts on LASP1 [NetworKIN; PMID 17570479]
5. TP53 (Cellular tumor antigen p53) induces transcription of LASP1 [ExTRI; PMID 19155088]
6. Transcription factors without a cited paper, each regulates transcription of LASP1: ADNP, ARID3A, BACH1, BACH2, BHLHE22, CREB3L1, CUX1, E2F7, ELF1, ELF3, ESRRA, ETV4, HBP1, HINFP, KLF4, KLF6, KLF9, MXI1, MYB, MYCN, NR2C2, NR2F2, PRDM14, RXRA, SOX9, SREBF2, THAP1, YY1, ZBTB7A, ZC3H8, ZHX1, ZHX2, ZKSCAN1, ZNF207, ZNF384 [ReMap, DoRothEA confidence D]; BDP1, EP300, GTF2B, HSF1, MAFF, MAFK, POLR3A [ENCODE-proximal]; CEBPA, CTCF, E2F4, ESR1, FOS, FOXA1, FOXP1, GATA2, GATA3, HNF4A, MITF, STAT1, TAL1, TFAP2C [PAZAR, DoRothEA confidence D]; EGR1 [ENCODE-proximal, JASPAR, PAZAR, ReMap, DoRothEA confidence B]; ETS1 [PAZAR, ReMap, DoRothEA confidence B]; MAZ, VDR [ARACNe-GTEx, ReMap, DoRothEA confidence C]; NEUROD1 [HOCOMOCO, ReMap, DoRothEA confidence C]; TBP [ENCODE-proximal, ReMap, DoRothEA confidence D]
7. Phosphorylation at Ser146 by CAMP [REACH; PMID 32344996]; PTS [Sparser; PMID 15465019]; ATM [KEA; PMID 17570479]; PRKDC [KEA; PMID 17570479]; RPS6KA3 [KEA; PMID 17570479]